Organism: Pseudoalteromonas rubra. Proteins placed by automatic annotation (unreviewed entries).

Sub-pathway: adenosylcobalamin from cob(II)yrinate a,c-diamide
Step 2 of 7: corrinoid adenosyltransferase (EC 2.5.1.17). Genes: TW77_00245 (A0A0F4R094)
  2 cob(II)alamin + reduced [electron-transfer flavoprotein] + 2 ATP = 2 adenosylcob(III)alamin + 2 triphosphate + oxidized [electron-transfer flavoprotein] + 3 H(+) [RHEA:28671]
  2 cob(II)yrinate a,c diamide + reduced [electron-transfer flavoprotein] + 2 ATP = 2 adenosylcob(III)yrinate a,c-diamide + 2 triphosphate + oxidized [electron-transfer flavoprotein] + 3 H(+) [RHEA:11528]
Step 5 of 7: adenosylcobinamide-phosphate guanylyltransferase (EC 2.7.7.62); adenosylcobinamide kinase (EC 2.7.1.156). Genes: TW77_00255 (A0A0F4R070)
  adenosylcob(III)inamide phosphate + GTP + H(+) = adenosylcob(III)inamide-GDP + diphosphate [RHEA:22712]
  adenosylcob(III)inamide + GTP = adenosylcob(III)inamide phosphate + GDP + H(+) [RHEA:15765]
  adenosylcob(III)inamide + ATP = adenosylcob(III)inamide phosphate + ADP + H(+) [RHEA:15769]
Step 7 of 7: adenosylcobinamide-GDP ribazoletransferase (EC 2.7.8.26). Genes: cobS (TW77_00260, A0A0F4R1A1)
  alpha-ribazole 5'-phosphate + adenosylcob(III)inamide-GDP = adenosylcob(III)alamin 5'-phosphate + GMP + H(+) [RHEA:23560]
  alpha-ribazole + adenosylcob(III)inamide-GDP = adenosylcob(III)alamin + GMP + H(+) [RHEA:16049]

Sub-pathway: precorrin-2 from uroporphyrinogen III
Step 1 of 1: uroporphyrinogen-III C-methyltransferase (EC 2.1.1.107); precorrin-2 dehydrogenase (EC 1.3.1.76); sirohydrochlorin ferrochelatase (EC 4.99.1.4). Genes: cysG (TW77_04805, A0A0F4QVN1)
  uroporphyrinogen III + 2 S-adenosyl-L-methionine = precorrin-2 + 2 S-adenosyl-L-homocysteine + H(+) [RHEA:32459]
  precorrin-2 + NAD(+) = sirohydrochlorin + NADH + 2 H(+) [RHEA:15613]
  siroheme + 2 H(+) = sirohydrochlorin + Fe(2+) [RHEA:24360]

Not placed at a step:
Other members. Genes: cobQ (TW77_00250, A0A0F4R3H6)

Pathway: adenosylcobalamin biosynthesis (cofactor biosynthesis) in Pseudoalteromonas rubra.
